ecModel (Yeast-Species-GEMs, ec_Lachancea_thermotolerans_GEM): Monobactam biosynthesis
Organism: Lachancea thermotolerans
3 reactions and 3 genes.

1. aspartate kinase (No1)
   ATP + L-aspartate + 1.2237e-06 prot_C5DBN1 => 4-phospho-L-aspartate + ADP  (cytoplasm)
   Genes: C5DBN1_LACTC

2. aspartate-semialdehyde dehydrogenase, EC 1.2.1.11
   4-phospho-L-aspartate + H+ + NADPH => L-aspartate 4-semialdehyde + NADP(+) + phosphate  (cytoplasm)
   Genes: C5DMV0_LACTC

3. sulfate adenylyltransferase (No1)
   ATP + H+ + sulphate + 0.00018643 prot_C5DCC5 => 5'-adenylyl sulfate + diphosphate  (cytoplasm)
   Genes: C5DCC5_LACTC